L-lysine degradation via saccharopine pathway in Chitinophaga ginsengisoli

Class: Amino-acid degradation. Proteins placed by automatic annotation (unreviewed entries).

Sub-pathway: glutaryl-CoA from L-lysine
Step 6 of 6: dihydrolipoyllysine-residue succinyltransferase (EC 2.3.1.61). Genes: CLV42_113178 (A0A2P8FUU5)
  N(6)-[(R)-dihydrolipoyl]-L-lysyl-[protein] + succinyl-CoA = N(6)-[(R)-S(8)-succinyldihydrolipoyl]-L-lysyl-[protein] + CoA [RHEA:15213]
